A KEGG organism pathway
Organism: Hirschia baltica (Prokaryotes > Bacteria > Alphaproteobacteria > Hirschia)
Genes are placed on KEGG's reference pathway by orthology. The organism may not use every step.

[Reaction sequence 1]
1) Propanoyl-CoA => (S)-Methylmalonyl-CoA. ATP + Propanoyl-CoA + HCO3- <=> ADP + Orthophosphate + (S)-Methylmalonyl-CoA (R01859, EC 6.4.1.3). Catalysed by propionyl-CoA carboxylase alpha subunit: Hbal_1489, Hbal_2044; propionyl-CoA carboxylase beta subunit: Hbal_1488, Hbal_2048.
2) (S)-Methylmalonyl-CoA <=> (R)-Methylmalonyl-CoA. (R)-Methylmalonyl-CoA <=> (S)-Methylmalonyl-CoA (R02765, EC 5.1.99.1). Catalysed by methylmalonyl-CoA/ethylmalonyl-CoA epimerase: Hbal_1723.
3) (R)-Methylmalonyl-CoA <=> Succinyl-CoA (R00833, EC 5.4.99.2). Catalysed by methylmalonyl-CoA mutase: Hbal_1490, Hbal_1746, Hbal_1747.

[Further reactions]
  Propenoyl-CoA <=> 3-Hydroxypropionyl-CoA. 3-Hydroxypropionyl-CoA <=> Propenoyl-CoA + H2O (R03045, EC 4.2.1.17). Catalysed by 3-hydroxyacyl-CoA dehydrogenase / enoyl-CoA hydratase / 3-hydroxybutyryl-CoA epimerase: Hbal_0931.
  3-Oxopropanoate => Acetyl-CoA. 3-Oxopropanoate + CoA + NAD+ <=> Acetyl-CoA + CO2 + NADH + H+ (R00705, EC 1.2.1.18, 1.2.1.27). Catalysed by malonate-semialdehyde dehydrogenase (acetylating) / methylmalonate-semialdehyde dehydrogenase: Hbal_2703.
  3-Oxopropanoate => Acetyl-CoA. 3-Oxopropanoate + CoA + NADP+ <=> Acetyl-CoA + CO2 + NADPH + H+ (R00706, EC 1.2.1.18). Catalysed by malonate-semialdehyde dehydrogenase (acetylating) / methylmalonate-semialdehyde dehydrogenase: Hbal_2703.
  (Z)-But-2-ene-1,2,3-tricarboxylate <=> (2S,3R)-3-Hydroxybutane-1,2,3-tricarboxylate. (2S,3R)-3-Hydroxybutane-1,2,3-tricarboxylate <=> (Z)-But-2-ene-1,2,3-tricarboxylate + H2O (R04425, EC 4.2.1.99). Catalysed by aconitate hydratase 2 / 2-methylisocitrate dehydratase: Hbal_2704; aconitate hydratase A / 2-methylisocitrate dehydratase: Hbal_0092.
  Propanoyl-CoA <=> Propionyladenylate. Propionyladenylate + CoA <=> AMP + Propanoyl-CoA (R00926, EC 6.2.1.1, 6.2.1.17). Catalysed by acetyl-CoA synthetase: Hbal_1679; propionyl-CoA synthetase: Hbal_1891.
  Propionyladenylate <=> Propanoate. ATP + Propanoate <=> Diphosphate + Propionyladenylate (R01354, EC 6.2.1.1, 6.2.1.17). Catalysed by acetyl-CoA synthetase: Hbal_1679; propionyl-CoA synthetase: Hbal_1891.
  Thiamin diphosphate + 2-Oxobutanoate => 2-(alpha-Hydroxypropyl)thiamine diphosphate. 2-Oxobutanoate + Thiamin diphosphate <=> 2-(alpha-Hydroxypropyl)thiamine diphosphate + CO2 (R10996, EC 1.2.4.4). Catalysed by 2-oxoisovalerate dehydrogenase E1 component subunit alpha: Hbal_1614; 2-oxoisovalerate dehydrogenase E1 component subunit beta: Hbal_1615.
  2-(alpha-Hydroxypropyl)thiamine diphosphate + Enzyme N6-(lipoyl)lysine <=> Enzyme N6-(S-propyldihydrolipoyl)lysine + Thiamin diphosphate (R10997, EC 1.2.4.4). Catalysed by 2-oxoisovalerate dehydrogenase E1 component subunit alpha: Hbal_1614; 2-oxoisovalerate dehydrogenase E1 component subunit beta: Hbal_1615.
  Enzyme N6-(S-propyldihydrolipoyl)lysine => Enzyme N6-(dihydrolipoyl)lysine + Propanoyl-CoA. Propanoyl-CoA + Enzyme N6-(dihydrolipoyl)lysine <=> CoA + Enzyme N6-(S-propyldihydrolipoyl)lysine (R10998, EC 2.3.1.168). Catalysed by 2-oxoisovalerate dehydrogenase E2 component (dihydrolipoyl transacylase): Hbal_1616.
  Enzyme N6-(dihydrolipoyl)lysine => Enzyme N6-(lipoyl)lysine. Enzyme N6-(dihydrolipoyl)lysine + NAD+ <=> Enzyme N6-(lipoyl)lysine + NADH + H+ (R07618, EC 1.8.1.4). Catalysed by dihydrolipoyl dehydrogenase: Hbal_1617, Hbal_1685, Hbal_2239.
  Acetyl-CoA => Malonyl-CoA. ATP + Acetyl-CoA + HCO3- <=> ADP + Orthophosphate + Malonyl-CoA (R00742, EC 6.4.1.2). Catalysed by acetyl-CoA carboxylase, biotin carboxylase subunit: Hbal_1902; acetyl-CoA carboxylase carboxyl transferase subunit alpha: Hbal_0791; acetyl-CoA carboxylase carboxyl transferase subunit beta: Hbal_2343; acetyl-CoA carboxylase biotin carboxyl carrier protein: Hbal_1901.
  (S)-Methylmalonate semialdehyde => Propanoyl-CoA. (S)-Methylmalonate semialdehyde + CoA + NAD+ <=> Propanoyl-CoA + CO2 + NADH + H+ (R00935, EC 1.2.1.27). Catalysed by malonate-semialdehyde dehydrogenase (acetylating) / methylmalonate-semialdehyde dehydrogenase: Hbal_2703.
  Succinate <=> Succinyl-CoA. ATP + Succinate + CoA <=> ADP + Orthophosphate + Succinyl-CoA (R00405, EC 6.2.1.5). Catalysed by succinyl-CoA synthetase alpha subunit: Hbal_2246; succinyl-CoA synthetase beta subunit: Hbal_2247.

[Compounds on the reference map, across all species]
Acetyl-CoA; Oxaloacetate; Succinate; Thiamin diphosphate; Malonyl-CoA; Succinyl-CoA; beta-Alanine; Propanoyl-CoA; 2-Oxobutanoate; Glycerone phosphate; Propanoate; (S)-Lactate; 3-Oxopropanoate; (S)-Lactaldehyde; Propanal; Acrylic acid; Methylglyoxal; Propane-1,2-diol; (S)-Methylmalonyl-CoA; Propynoate; Lactoyl-CoA; Propenoyl-CoA; 3-Hydroxypropanoate; (R)-Methylmalonyl-CoA; Methylmalonate; 2-Methylcitrate; beta-Alanyl-CoA; Propanoyl phosphate; (Z)-But-2-ene-1,2,3-tricarboxylate; (2S,3R)-3-Hydroxybutane-1,2,3-tricarboxylate; Hydroxyacetone; 3-Hydroxypropionyl-CoA; Propane-1-ol; Propionyladenylate; 2-Hydroxybutanoic acid; 3-Oxopropionyl-CoA; (S)-Methylmalonate semialdehyde; Enzyme N6-(lipoyl)lysine; Enzyme N6-(dihydrolipoyl)lysine; 2-(alpha-Hydroxypropyl)thiamine diphosphate; Enzyme N6-(S-propyldihydrolipoyl)lysine; 2-Methyl-trans-aconitate

This pathway is Propanoate metabolism - Hirschia baltica.
KEGG pathway hba00640
Class: Metabolism > Carbohydrate metabolism

[Modules complete in this genome]
  Propanoyl-CoA metabolism, propanoyl-CoA => succinyl-CoA (M00741)

[Related pathways]
  Glycolysis / Gluconeogenesis; Citrate cycle (TCA cycle); Glycine, serine and threonine metabolism; Cysteine and methionine metabolism; Valine, leucine and isoleucine degradation; beta-Alanine metabolism; Pyruvate metabolism; C5-Branched dibasic acid metabolism; Pantothenate and CoA biosynthesis
